A KEGG organism pathway
Organism: Sphingomonas koreensis (Prokaryotes > Bacteria > Alphaproteobacteria > Sphingomonas)
Projected from a reference pathway through KEGG orthologs, so not all of it need apply to this organism.

Interactions and regulation (reference wiring, genes placed by orthology):
Key: -> activation, -| inhibition, => induced expression, =| repressed expression, --- binding, -+- dissociation, ..> indirect effect, -/- lost interaction, ... state change.
BRX40_05845 [MMAB] -> Cob(II)alamin (binding/association)
Cobamide coenzyme -> BRX40_16470 [MUT]

Genes:
BRX40_05845: ATP:cob(I)alamin adenosyltransferase [K00798; EC 2.5.1.17]
BRX40_16470: methylmalonyl-CoA mutase [K01847; EC 5.4.99.2]
BRX40_09845: 5-methyltetrahydrofolate--homocysteine methyltransferase [K00548; EC 2.1.1.13]
BRX40_09850: methionine synthase [K00548; EC 2.1.1.13]

Name of this pathway: Cobalamin transport and metabolism - Sphingomonas koreensis
KEGG pathway skr04980
Class: Organismal Systems > Digestive system
